# Teichoic acid biosynthesis - Pseudolactococcus carnosus
KEGG pathway lcar00552
Organism: Pseudolactococcus carnosus (Prokaryotes > Bacteria > Bacilli > Pseudolactococcus)
The steps and any description are KEGG's general ones. This genome's genes are matched to them by orthology.
Class: Metabolism > Glycan biosynthesis and metabolism

[Reactions]
- di-trans,poly-cis-Undecaprenyl diphosphate => di-trans,poly-cis-Undecaprenyl phosphate. di-trans,poly-cis-Undecaprenyl diphosphate + H2O <=> di-trans,poly-cis-Undecaprenyl phosphate + Orthophosphate (R05627, EC 3.6.1.27). Catalysed by undecaprenyl-diphosphatase: BHS00_08540.
- D-Alanine + (DAG)1 (Glc)2 (GlcNAc)1 (Gro)2 (*)1 (P)2 => (Ala)1 (DAG)1 (Glc)2 (GlcNAc)1 (Gro)2 (*)1 (P)2. ATP + D-Alanine + G13185 <=> AMP + Diphosphate + G13186 (R12812, EC 6.1.1.13). Catalysed by D-alanine--poly(phosphoribitol) ligase subunit 1: BHS00_04730; membrane protein involved in D-alanine export: BHS00_04725; D-alanine transfer protein: BHS00_04715; D-alanine--poly(phosphoribitol) ligase subunit 2: BHS00_04720.
- D-Alanine + (DAG)1 (Gal)2 (Glc)1 (Gro)2 (*)1 (P)2 => (Ala)1 (DAG)1 (Gal)2 (Glc)1 (Gro)2 (*)1 (P)2. ATP + D-Alanine + G13192 <=> AMP + Diphosphate + G13193 (R12904, EC 6.1.1.13). Catalysed by D-alanine--poly(phosphoribitol) ligase subunit 1: BHS00_04730; membrane protein involved in D-alanine export: BHS00_04725; D-alanine transfer protein: BHS00_04715; D-alanine--poly(phosphoribitol) ligase subunit 2: BHS00_04720.
- UDP-N-acetyl-D-glucosamine + di-trans,poly-cis-Undecaprenyl phosphate => N-Acetyl-alpha-D-glucosaminyl-diphospho-ditrans,octacis-undecaprenol. UDP-N-acetyl-D-glucosamine + di-trans,poly-cis-Undecaprenyl phosphate <=> N-Acetyl-alpha-D-glucosaminyl-diphospho-ditrans,octacis-undecaprenol + UMP (R12859, EC 2.7.8.33). Catalysed by UDP-GlcNAc:undecaprenyl-phosphate/decaprenyl-phosphate GlcNAc-1-phosphate transferase: BHS00_07845.
- D-Alanine + alpha-Glycosylated WTA => (Ala)1 (Glc)1 (GlcNAc)1 (Gro)2 (ManNAc)1 (*)1 (P)2 (PP-Und)1. ATP + D-Alanine + alpha-Glycosylated WTA <=> AMP + Diphosphate + G13180 (R12863, EC 6.1.1.13). Catalysed by D-alanine--poly(phosphoribitol) ligase subunit 1: BHS00_04730; membrane protein involved in D-alanine export: BHS00_04725; D-alanine transfer protein: BHS00_04715; D-alanine--poly(phosphoribitol) ligase subunit 2: BHS00_04720.
- CDP-ribitol + 4-O-[(2R)-1-Glycerophospho]-N-acetyl-beta-D-mannosaminyl-(1->4)-N-acetyl-alpha-D-glucosaminyl-diphospho-ditrans,octacis-undecaprenol => Und-PP-GlcNAc-ManNAc-GroP-RboP. CDP-ribitol + 4-O-[(2R)-1-Glycerophospho]-N-acetyl-beta-D-mannosaminyl-(1->4)-N-acetyl-alpha-D-glucosaminyl-diphospho-ditrans,octacis-undecaprenol <=> CMP + Und-PP-GlcNAc-ManNAc-GroP-RboP (R12864, EC 2.7.8.46). Catalysed by teichoic acid ribitol-phosphate primase: BHS00_06055.
- CDP-ribitol + Und-PP-GlcNAc-ManNAc-GroP-RboP => PolyRboP-WTA. n CDP-ribitol + Und-PP-GlcNAc-ManNAc-GroP-RboP <=> n CMP + PolyRboP-WTA (R12865, EC 2.7.8.47). Catalysed by CDP-ribitol ribitolphosphotransferase / teichoic acid ribitol-phosphate polymerase: BHS00_06080.
- D-Alanine + beta-Glycosylated WTA => (Ala)1 (Glc)1 (GlcNAc)1 (Gro)1 (ManNAc)1 (Rib-ol)2 (*)1 (P)3 (PP-Und)1. ATP + D-Alanine + beta-Glycosylated WTA <=> AMP + Diphosphate + G13171 (R12867, EC 6.1.1.13). Catalysed by D-alanine--poly(phosphoribitol) ligase subunit 1: BHS00_04730; membrane protein involved in D-alanine export: BHS00_04725; D-alanine transfer protein: BHS00_04715; D-alanine--poly(phosphoribitol) ligase subunit 2: BHS00_04720.
- (GlcNAc)1 (Gro)2 (ManNAc)1 (P)2 (PP-Und)1 + CDP-ribitol => (GlcNAc)1 (Gro)2 (ManNAc)1 (Rib-ol)1 (*)1 (P)3 (PP-Und)1. n CDP-ribitol + G13172 <=> n CMP + G13173 (R12869, EC 2.7.8.14). Catalysed by CDP-ribitol ribitolphosphotransferase / teichoic acid ribitol-phosphate polymerase: BHS00_06080.
- D-Alanine + alpha-O-GlcNAcylated WTA => (Ala)1 (GlcNAc)2 (Gro)2 (ManNAc)1 (Rib-ol)1 (*)1 (P)3 (PP-Und)1. ATP + D-Alanine + alpha-O-GlcNAcylated WTA <=> AMP + Diphosphate + G13175 (R12871, EC 6.1.1.13). Catalysed by D-alanine--poly(phosphoribitol) ligase subunit 1: BHS00_04730; membrane protein involved in D-alanine export: BHS00_04725; D-alanine transfer protein: BHS00_04715; D-alanine--poly(phosphoribitol) ligase subunit 2: BHS00_04720.
- D-Alanine + beta-O-GlcNAcylated WTA => (Ala)1 (GlcNAc)2 (Gro)2 (ManNAc)1 (Rib-ol)1 (*)1 (P)3 (PP-Und)1. ATP + D-Alanine + beta-O-GlcNAcylated WTA <=> AMP + Diphosphate + G13177 (R12873, EC 6.1.1.13). Catalysed by D-alanine--poly(phosphoribitol) ligase subunit 1: BHS00_04730; membrane protein involved in D-alanine export: BHS00_04725; D-alanine transfer protein: BHS00_04715; D-alanine--poly(phosphoribitol) ligase subunit 2: BHS00_04720.
- D-Alanine + (GlcNAc)2 (Gro)2 (ManNAc)1 (Rib-ol)1 (*)1 (P)3 (PP-Und)1 => (Ala)1 (GlcNAc)2 (Gro)2 (ManNAc)1 (Rib-ol)1 (*)1 (P)3 (PP-Und)1. ATP + D-Alanine + G13178 <=> AMP + Diphosphate + G13179 (R12875, EC 6.1.1.13). Catalysed by D-alanine--poly(phosphoribitol) ligase subunit 1: BHS00_04730; membrane protein involved in D-alanine export: BHS00_04725; D-alanine transfer protein: BHS00_04715; D-alanine--poly(phosphoribitol) ligase subunit 2: BHS00_04720.
- Phosphatidylglycerol + Glc2-DAG => GroP-Glc2DAG. Phosphatidylglycerol + Glc2-DAG <=> 1,2-Diacyl-sn-glycerol + GroP-Glc2DAG (R12900, EC 2.7.8.20). Catalysed by lipoteichoic acid synthase: BHS00_05600.
- Phosphatidylglycerol + GroP-Glc2DAG => Polyglycerolphosphate lipoteichoic acid. n Phosphatidylglycerol + GroP-Glc2DAG <=> n 1,2-Diacyl-sn-glycerol + Polyglycerolphosphate lipoteichoic acid (R12901). Catalysed by lipoteichoic acid synthase: BHS00_05600.
- UDP-D-glucose + 1,2-Diacyl-sn-glycerol => alpha-Glc-DAG. UDP-D-glucose + 1,2-Diacyl-sn-glycerol <=> UDP + alpha-Glc-DAG (R12902, EC 2.4.1.337). Catalysed by 1,2-diacylglycerol 3-alpha-glucosyltransferase: BHS00_00375.
- Phosphatidylglycerol + GroP-Gal-Glc-DAG => Polyglycerolphosphate lipoteichoic acid. n Phosphatidylglycerol + GroP-Gal-Glc-DAG <=> n 1,2-Diacyl-sn-glycerol + Polyglycerolphosphate lipoteichoic acid (R12813). Catalysed by lipoteichoic acid synthase: BHS00_05600.

[Other genes on the map]
- BHS00_03880: hypothetical protein [K01005; EC 2.7.8.-]
- BHS00_08280: LytR family transcriptional regulator [K01005; EC 2.7.8.-]
